4 hydroxyphenylacetate catabolism in Prochlorococcus marinus str MIT 9211 MIT9211
Subsystem of EMBL GEMs Prochlorococcus marinus str MIT 9211 MIT9211, a genome-scale metabolic model of Prochlorococcus marinus str MIT 9211 MIT9211. It holds 5 reactions.
The model file names no subsystems; reactions are grouped by the subsystem or pathway that their identifiers have in BiGG, VMH, KEGG or MetaCyc, so a group may be only a fragment of its pathway.

reaction | equation | compartment | EC | gene rule | PMID
4HOXPACMOF: 4 hydroxyphenylacetate 3 monooxygenase FADH2 | FADH2 + O2 + 4-Hydroxyphenylacetate -> FAD + H2O + 3-4-Dihydroxyphenylacetate | cytosol | 1.14.14.9 | - | -
DHPDO: 3 4 dihydroxyphenylacetate 2 3 dioxygenase | O2 + 3-4-Dihydroxyphenylacetate -> H+ + 2-Hydroxy-5-carboxymethylmuconate-Semialdehyde | cytosol | 1.13.11.15 | - | -
CMCMSAD: 4 carboxy 2 hydroxymuconate 6 semialdehyde dehydrogenase | H2O + NAD+ + 2-Hydroxy-5-carboxymethylmuconate-Semialdehyde -> 2 H+ + NADH + 5-Carboxymethyl-2-hydroxymuconate | cytosol | 1.2.1.60 | - | -
CMHMI: 5 carboxymethyl 2 hydroxymuconate delta isomerase | 5-Carboxymethyl-2-hydroxymuconate -> 5-Carboxy-2-oxohept-3-enedioate | cytosol | 5.3.3.10 | - | -
OPTCCL: 5 carboxy 2 oxohept 3 enedioate decarboxylation | H+ + 5-Carboxy-2-oxohept-3-enedioate -> CO2 + 2-Hydroxyhepta-2-4-dienedioate | cytosol | - | - | -